GMP biosynthesis in Providencia burhodogranariea DSM 19968

Class: Purine metabolism. Proteins placed by automatic annotation (unreviewed entries).

Sub-pathway: GMP from XMP (L-Gln route)
Step 1 of 1: GMP synthase (glutamine-hydrolyzing) (EC 6.3.5.2). Genes: guaA (OOA_04592, K8X585)
  XMP + L-glutamine + ATP + H2O = GMP + L-glutamate + AMP + diphosphate + 2 H(+) [RHEA:11680]
